Organism: Chlamydomonas reinhardtii
Source: MapMan bin assignment (PLAZA 5.0)

Genes assigned to this bin (1):
- CHLRE_04g213904v5 (uncharacterized protein)

MapMan bin: Cell cycle organisation > cell cycle control > cyclin-dependent regulation > cyclin-dependent protein kinase complex > catalytic component CDKE
Identifier: 13.1.1.2.5
Parent bin: Cell cycle organisation > cell cycle control > cyclin-dependent regulation > cyclin-dependent protein kinase complex
